MapMan bin: Protein biosynthesis > organelle machinery > plastidial ribosome > large ribosomal subunit proteome > component psRPL18
Species: Triticum aestivum
Database: MapMan bin assignment (PLAZA 5.0)
Identifier: 17.7.2.1.16
Parent bin: Protein biosynthesis > organelle machinery > plastidial ribosome > large ribosomal subunit proteome

Genes assigned to this bin (3):
- LOC123123574 (50S ribosomal protein L18, chloroplastic)
- LOC123087841 (50S ribosomal protein L18, chloroplastic)
- LOC123114075 (50S ribosomal protein L18, chloroplastic)
